UMP biosynthesis via de novo pathway in Anopheles culicifacies

Class: Pyrimidine metabolism. Proteins placed by automatic annotation (unreviewed entries).

Sub-pathway: (S)-dihydroorotate from bicarbonate
Step 2 of 3: aspartate carbamoyltransferase (EC 2.1.3.2); carbamoyl-phosphate synthase (glutamine-hydrolyzing) (EC 6.3.5.5); dihydroorotase (EC 3.5.2.3); carbamoyl-phosphate synthase (ammonia) (EC 6.3.4.16); glutaminase (EC 3.5.1.2). Genes: ACUA025879 (A0A182MTG8)
  carbamoyl phosphate + L-aspartate = N-carbamoyl-L-aspartate + phosphate + H(+) [RHEA:20013]
  hydrogencarbonate + L-glutamine + 2 ATP + H2O = carbamoyl phosphate + L-glutamate + 2 ADP + phosphate + 2 H(+) [RHEA:18633]
  (S)-dihydroorotate + H2O = N-carbamoyl-L-aspartate + H(+) [RHEA:24296]
  hydrogencarbonate + NH4(+) + 2 ATP = carbamoyl phosphate + 2 ADP + phosphate + 2 H(+) [RHEA:18029]
  L-glutamine + H2O = L-glutamate + NH4(+) [RHEA:15889]

Sub-pathway: orotate from (S)-dihydroorotate (quinone route)
Step 1 of 1: dihydroorotate dehydrogenase (quinone) (EC 1.3.5.2). Genes: ACUA000678 (A0A182LS84)
  (S)-dihydroorotate + a quinone = orotate + a quinol [RHEA:30187]

Not placed at a step:
Other members. Genes: ACUA001718 (A0A182LTP8)
